Cellular respiration > oxidative phosphorylation > cytochrome c oxidase complex > accessory assembly components > component COX17
Chara braunii, MapMan bin assignment (PLAZA 5.0)

Identifier: 2.4.5.2.5
Parent bin: Cellular respiration > oxidative phosphorylation > cytochrome c oxidase complex > accessory assembly components

Genes assigned to this bin (1):
- CBR_g8998
